Secondary metabolism > terpenoids > methylerythritol phosphate (MEP) pathway > 1-deoxy-d-xylulose 5-phosphate import > D-xylulose kinase
Schrenkiella parvula, MapMan bin assignment (PLAZA 5.0)

Identifier: 9.1.2.1.1
Parent bin: Secondary metabolism > terpenoids > methylerythritol phosphate (MEP) pathway > 1-deoxy-d-xylulose 5-phosphate import

Genes assigned to this bin (4):
SpUn0078_0010, SpUn0011_0010, SpUn0057_0010, SpUn0134_0020
